MapMan bin: RNA processing > organelle machinery > pre-mRNA splicing > plastidial RNA splicing > group-II intron splicing > splicing factor (PBF2)
Species: Schrenkiella parvula
Database: MapMan bin assignment (PLAZA 5.0)
Identifier: 16.11.4.1.1.12
Parent bin: RNA processing > organelle machinery > pre-mRNA splicing > plastidial RNA splicing > group-II intron splicing

Genes assigned to this bin (1):
- Sp5g14950
